Organism: Desulfosarcina widdelii. Proteins placed by automatic annotation (unreviewed entries).

Member: glycine hydroxymethyltransferase (EC 2.1.2.1). Genes: glyA_1 (DSCW_38390, A0A5K7Z325), glyA_2 (DSCW_55180, A0A5K7ZEB0)
  (6R)-5,10-methylene-5,6,7,8-tetrahydrofolate + glycine + H2O = (6S)-5,6,7,8-tetrahydrofolate + L-serine [RHEA:15481]
Member: methylenetetrahydrofolate reductase (NADH) (EC 1.5.1.54); methylenetetrahydrofolate reductase [NAD(P)H] (EC 1.5.1.20). Genes: DSCW_05890 (A0A5K7YTL0), DSCW_03230 (A0A5K7YUE8), DSCW_18790 (A0A5K7YXF7), metF-1 (DSCW_42030, A0A5K7Z4T8), DSCW_42070 (A0A5K7Z7R8), DSCW_55050 (A0A5K7ZAJ5), metF (DSCW_42600, A0A5K7ZAM5), DSCW_57120 (A0A5K7ZC06)
  (6S)-5-methyl-5,6,7,8-tetrahydrofolate + NAD(+) = (6R)-5,10-methylene-5,6,7,8-tetrahydrofolate + NADH + H(+) [RHEA:19821]
Member: formate--tetrahydrofolate ligase (EC 6.3.4.3). Genes: fhs (DSCW_17280, A0A5K7Z410)
  (6S)-5,6,7,8-tetrahydrofolate + formate + ATP = (6R)-10-formyltetrahydrofolate + ADP + phosphate [RHEA:20221]
Member: methenyltetrahydrofolate cyclohydrolase (EC 3.5.4.9); methylenetetrahydrofolate dehydrogenase (NADP(+)) (EC 1.5.1.5). Genes: folD2 (DSCW_02120, A0A5K7YWM3)
  (6R)-5,10-methenyltetrahydrofolate + H2O = (6R)-10-formyltetrahydrofolate + H(+) [RHEA:23700]
  (6R)-5,10-methylene-5,6,7,8-tetrahydrofolate + NADP(+) = (6R)-5,10-methenyltetrahydrofolate + NADPH [RHEA:22812]

Pathway: tetrahydrofolate interconversion (one-carbon metabolism) in Desulfosarcina widdelii.
